Predicted complex RELL2-RELT
Organism: Homo sapiens
Complex Portal accession: CPX-21359

Components:
1. RELL2 (RELT-like protein 2, UniProt Q8NC24)
2. RELT (Tumor necrosis factor receptor superfamily member 19L, UniProt Q969Z4)

hu.MAP: huMAP3_07684.1
Evidence: machine learning method evidence used in automatic assertion (ECO:0008004)